Organism: Methylorubrum populi BJ001. Proteins placed by automatic annotation (unreviewed entries).

Sub-pathway: IMP from 5-formamido-1-(5-phospho-D-ribosyl)imidazole-4-carboxamide
Step 1 of 1: IMP cyclohydrolase (EC 3.5.4.10); phosphoribosylaminoimidazolecarboxamide formyltransferase (EC 2.1.2.3). Genes: purH (Mpop_2498, B1ZB63)
  IMP + H2O = 5-formamido-1-(5-phospho-D-ribosyl)imidazole-4-carboxamide [RHEA:18445]
  (6R)-10-formyltetrahydrofolate + 5-amino-1-(5-phospho-beta-D-ribosyl)imidazole-4-carboxamide = 5-formamido-1-(5-phospho-D-ribosyl)imidazole-4-carboxamide + (6S)-5,6,7,8-tetrahydrofolate [RHEA:22192]

Sub-pathway: N(1)-(5-phospho-D-ribosyl)glycinamide from 5-phospho-alpha-D-ribose 1-diphosphate
Step 1 of 2: amidophosphoribosyltransferase (EC 2.4.2.14). Genes: purF (Mpop_4407, B1ZEX9)
  5-phospho-beta-D-ribosylamine + L-glutamate + diphosphate = 5-phospho-alpha-D-ribose 1-diphosphate + L-glutamine + H2O [RHEA:14905]
Step 2 of 2: phosphoribosylamine--glycine ligase (EC 6.3.4.13). Genes: purD (Mpop_4327, B1ZEQ4)
  5-phospho-beta-D-ribosylamine + glycine + ATP = N(1)-(5-phospho-beta-D-ribosyl)glycinamide + ADP + phosphate + H(+) [RHEA:17453]

Sub-pathway: N(2)-formyl-N(1)-(5-phospho-D-ribosyl)glycinamide from N(1)-(5-phospho-D-ribosyl)glycinamide (10-formyl THF route)
Step 1 of 1: phosphoribosylglycinamide formyltransferase 1 (EC 2.1.2.2). Genes: purN (Mpop_2023, B1ZKJ7)
  N(1)-(5-phospho-beta-D-ribosyl)glycinamide + (6R)-10-formyltetrahydrofolate = N(2)-formyl-N(1)-(5-phospho-beta-D-ribosyl)glycinamide + (6S)-5,6,7,8-tetrahydrofolate + H(+) [RHEA:15053]

Sub-pathway: 5-amino-1-(5-phospho-D-ribosyl)imidazole from N(2)-formyl-N(1)-(5-phospho-D-ribosyl)glycinamide
Step 1 of 2: phosphoribosylformylglycinamidine synthase (EC 6.3.5.3). Genes: purL (Mpop_0010, B1ZE45), purS (Mpop_0573, B1ZK99)
  N(2)-formyl-N(1)-(5-phospho-beta-D-ribosyl)glycinamide + L-glutamine + ATP + H2O = 2-formamido-N(1)-(5-O-phospho-beta-D-ribosyl)acetamidine + L-glutamate + ADP + phosphate + H(+) [RHEA:17129]
Step 1 of 2: phosphoribosylformylglycinamidine synthase (EC 6.3.5.3); glutaminase (EC 3.5.1.2). Genes: purQ (Mpop_0574, B1ZKA0)
  N(2)-formyl-N(1)-(5-phospho-beta-D-ribosyl)glycinamide + L-glutamine + ATP + H2O = 2-formamido-N(1)-(5-O-phospho-beta-D-ribosyl)acetamidine + L-glutamate + ADP + phosphate + H(+) [RHEA:17129]
  L-glutamine + H2O = L-glutamate + NH4(+) [RHEA:15889]
Step 2 of 2: phosphoribosylformylglycinamidine cyclo-ligase (EC 6.3.3.1). Genes: purM (Mpop_2024, B1ZKJ8)
  2-formamido-N(1)-(5-O-phospho-beta-D-ribosyl)acetamidine + ATP = 5-amino-1-(5-phospho-beta-D-ribosyl)imidazole + ADP + phosphate + H(+) [RHEA:23032]

Sub-pathway: 5-amino-1-(5-phospho-D-ribosyl)imidazole-4-carboxylate from 5-amino-1-(5-phospho-D-ribosyl)imidazole (N5-CAIR route)
Step 1 of 2: 5-(carboxyamino)imidazole ribonucleotide synthase (EC 6.3.4.18). Genes: purK (Mpop_1918, B1ZJH8)
  5-amino-1-(5-phospho-beta-D-ribosyl)imidazole + hydrogencarbonate + ATP = 5-carboxyamino-1-(5-phospho-D-ribosyl)imidazole + ADP + phosphate + 2 H(+) [RHEA:19317]
Step 2 of 2: 5-(carboxyamino)imidazole ribonucleotide mutase (EC 5.4.99.18). Genes: purE (Mpop_1917, B1ZJH7)
  5-carboxyamino-1-(5-phospho-D-ribosyl)imidazole + H(+) = 5-amino-1-(5-phospho-D-ribosyl)imidazole-4-carboxylate [RHEA:13193]

Sub-pathway: 5-amino-1-(5-phospho-D-ribosyl)imidazole-4-carboxamide from 5-amino-1-(5-phospho-D-ribosyl)imidazole-4-carboxylate
Step 1 of 2: phosphoribosylaminoimidazolesuccinocarboxamide synthase (EC 6.3.2.6). Genes: purC (Mpop_0562, B1ZK88)
  5-amino-1-(5-phospho-D-ribosyl)imidazole-4-carboxylate + L-aspartate + ATP = (2S)-2-[5-amino-1-(5-phospho-beta-D-ribosyl)imidazole-4-carboxamido]succinate + ADP + phosphate + 2 H(+) [RHEA:22628]
Step 2 of 2: adenylosuccinate lyase (EC 4.3.2.2). Genes: Mpop_0937 (B1Z959)
  (2S)-2-[5-amino-1-(5-phospho-beta-D-ribosyl)imidazole-4-carboxamido]succinate = 5-amino-1-(5-phospho-beta-D-ribosyl)imidazole-4-carboxamide + fumarate [RHEA:23920]
  N(6)-(1,2-dicarboxyethyl)-AMP = fumarate + AMP [RHEA:16853]

Pathway: IMP biosynthesis via de novo pathway (purine metabolism) in Methylorubrum populi BJ001.
